Pathway: Protein export - Mycoplasmopsis maculosa
KEGG pathway mmau03060
Organism: Mycoplasmopsis maculosa (Prokaryotes > Bacteria > Mycoplasmatota > Mycoplasmopsis)
Projected from a reference pathway through KEGG orthologs, so not all of it need apply to this organism.
Class: Genetic Information Processing > Folding, sorting and degradation

## Genes
  secY (NCTC10168_00040): preprotein translocase subunit SecY [K03076]
  NCTC10168_00567: preprotein translocase subunit SecE [K03073]
  secG (NCTC10168_00409): preprotein translocase subunit SecG [K03075]
  secDF (NCTC10168_00728): bifunctional preprotein translocase subunit SecD/SecF [K12257]
  yidC (NCTC10168_00561): Oxa1Ec [K03217]
  secA (NCTC10168_00686): preprotein translocase subunit SecA [K03070; EC 7.4.2.8]
  srp54 (NCTC10168_00257): signal recognition particle subunit [K03106; EC 3.6.5.4]
  ftsY (NCTC10168_00660): signal recognition particle-docking protein FtsY [K03110]
  lspA (NCTC10168_00750): lipoprotein signal peptidase [K03101; EC 3.4.23.36]
